# Phenylalanine, tyrosine and tryptophan biosynthesis - Gimesia benthica
KEGG pathway gim00400
Organism: Gimesia benthica (Prokaryotes > Bacteria > Planctomycetota > Gimesia)
Derived from the reference map by orthology, which does not show that the pathway is active here.
Class: Metabolism > Amino acid metabolism

[Shikimate pathway, phosphoenolpyruvate + erythrose-4P => chorismate (module M00022, complete in this genome)]
Step 1: Phosphoenolpyruvate + D-Erythrose 4-phosphate => 2-Dehydro-3-deoxy-D-arabino-heptonate 7-phosphate. Phosphoenolpyruvate + D-Erythrose 4-phosphate + H2O <=> 2-Dehydro-3-deoxy-D-arabino-heptonate 7-phosphate + Orthophosphate (R01826, EC 2.5.1.54). Catalysed by 3-deoxy-7-phosphoheptulonate synthase: F1728_13625; 3-deoxy-7-phosphoheptulonate synthase: aroF (F1728_26690).
Step 2: 2-Dehydro-3-deoxy-D-arabino-heptonate 7-phosphate => 3-Dehydroquinate. 2-Dehydro-3-deoxy-D-arabino-heptonate 7-phosphate <=> 3-Dehydroquinate + Orthophosphate (R03083, EC 4.2.3.4). Catalysed by 3-dehydroquinate synthase: F1728_21070.
Step 3: 3-Dehydroquinate <=> 3-Dehydroshikimate. 3-Dehydroquinate <=> 3-Dehydroshikimate + H2O (R03084, EC 4.2.1.10). Catalysed by 3-dehydroquinate dehydratase / shikimate dehydrogenase: aroE (F1728_09460).
Step 4: 3-Dehydroshikimate <=> Shikimate. Shikimate + NADP+ <=> 3-Dehydroshikimate + NADPH + H+ (R02413, EC 1.1.1.25). Catalysed by 3-dehydroquinate dehydratase / shikimate dehydrogenase: aroE.
Step 5: Shikimate => Shikimate 3-phosphate. ATP + Shikimate <=> ADP + Shikimate 3-phosphate (R02412, EC 2.7.1.71). Catalysed by shikimate kinase: F1728_13620, F1728_09455.
Step 6: Shikimate 3-phosphate <=> 5-O-(1-Carboxyvinyl)-3-phosphoshikimate. Phosphoenolpyruvate + Shikimate 3-phosphate <=> Orthophosphate + 5-O-(1-Carboxyvinyl)-3-phosphoshikimate (R03460, EC 2.5.1.19). Catalysed by 3-phosphoshikimate 1-carboxyvinyltransferase: aroA (F1728_23340).
Step 7: 5-O-(1-Carboxyvinyl)-3-phosphoshikimate => Chorismate. 5-O-(1-Carboxyvinyl)-3-phosphoshikimate <=> Chorismate + Orthophosphate (R01714, EC 4.2.3.5). Catalysed by chorismate synthase: aroC (F1728_20330).

[Tryptophan biosynthesis, chorismate => tryptophan (module M00023, complete in this genome)]
Step 1: Chorismate => Anthranilate. Chorismate + Ammonia <=> Anthranilate + Pyruvate + H2O (R00985, EC 4.1.3.27). Catalysed by anthranilate synthase component I: trpE (F1728_21585); anthranilate synthase component II: F1728_14710. Alternatively: Chorismate + L-Glutamine <=> Anthranilate + Pyruvate + L-Glutamate (R00986, EC 4.1.3.27). Catalysed by anthranilate synthase component I: trpE; anthranilate synthase component II: F1728_14710.
Step 2: Anthranilate <=> N-(5-Phospho-D-ribosyl)anthranilate. N-(5-Phospho-D-ribosyl)anthranilate + Diphosphate <=> Anthranilate + 5-Phospho-alpha-D-ribose 1-diphosphate (R01073, EC 2.4.2.18). Catalysed by anthranilate phosphoribosyltransferase: trpD (F1728_26290).
Step 3: N-(5-Phospho-D-ribosyl)anthranilate <=> 1-(2-Carboxyphenylamino)-1-deoxy-D-ribulose 5-phosphate (R03509, EC 5.3.1.24). Catalysed by phosphoribosylanthranilate isomerase: F1728_29010.
Step 4: 1-(2-Carboxyphenylamino)-1-deoxy-D-ribulose 5-phosphate <=> Indoleglycerol phosphate. 1-(2-Carboxyphenylamino)-1-deoxy-D-ribulose 5-phosphate <=> Indoleglycerol phosphate + CO2 + H2O (R03508, EC 4.1.1.48). Catalysed by indole-3-glycerol phosphate synthase: trpC (F1728_15980).
Step 5: Indoleglycerol phosphate <=> L-Tryptophan. L-Serine + Indoleglycerol phosphate <=> L-Tryptophan + D-Glyceraldehyde 3-phosphate + H2O (R02722, EC 4.2.1.20). Catalysed by tryptophan synthase alpha chain: F1728_11060; tryptophan synthase beta chain: trpB (F1728_11055).

[Phenylalanine biosynthesis, chorismate => phenylpyruvate => phenylalanine (module M00024, partly present)]
Step 1: Chorismate <=> Prephenate (R01715, EC 5.4.99.5). Catalysed by chorismate mutase: aroH (F1728_08955); chorismate mutase / prephenate dehydratase: pheA (F1728_03915).
Step 2: Prephenate => Phenylpyruvate. Prephenate <=> Phenylpyruvate + H2O + CO2 (R01373, EC 4.2.1.51). Catalysed by chorismate mutase / prephenate dehydratase: pheA.
Step 3: Phenylpyruvate <=> L-Phenylalanine. L-Phenylalanine + 2-Oxoglutarate <=> Phenylpyruvate + L-Glutamate (R00694, EC 2.6.1.1, 2.6.1.9). Catalysed by aspartate aminotransferase: F1728_21775, F1728_26440; histidinol-phosphate aminotransferase: hisC (F1728_10980).

[Further reactions]
- 3-(4-Hydroxyphenyl)pyruvate <=> L-Tyrosine. L-Tyrosine + 2-Oxoglutarate <=> 3-(4-Hydroxyphenyl)pyruvate + L-Glutamate (R00734, EC 2.6.1.1, 2.6.1.9). Catalysed by aspartate aminotransferase: F1728_21775, F1728_26440; histidinol-phosphate aminotransferase: hisC.
- L-Arogenate => L-Phenylalanine. L-Arogenate <=> L-Phenylalanine + H2O + CO2 (R00691, EC 4.2.1.51). Catalysed by chorismate mutase / prephenate dehydratase: pheA.
- Indoleglycerol phosphate <=> Indole. Indoleglycerol phosphate <=> Indole + D-Glyceraldehyde 3-phosphate (R02340, EC 4.2.1.20). Catalysed by tryptophan synthase alpha chain: F1728_11060; tryptophan synthase beta chain: trpB.
- Indole => L-Tryptophan. L-Serine + Indole <=> L-Tryptophan + H2O (R00674, EC 4.2.1.20). Catalysed by tryptophan synthase alpha chain: F1728_11060; tryptophan synthase beta chain: trpB.

[Modules complete in this genome]
- Shikimate pathway, phosphoenolpyruvate + erythrose-4P => chorismate (M00022)
- Tryptophan biosynthesis, chorismate => tryptophan (M00023)
